Oxidoreductases: acting on a peroxide as acceptor (EC 1.11) in the metabolic network seed_Seed214092_1 of Yersinia pestis

- glutathione:hydrogen-peroxide oxidoreductase (rxn00205): 2 glutathione + H2O2 => glutathione disulfide + 2 H2O [cytoplasm]. Genes: peg.2473. EC 1.11.1.9
- hydrogen peroxide reductase (thioredoxin) (rxn09296): H2O2 + Thioredoxin => trdox + 2 H2O [cytoplasm]. Genes: peg.3832. EC 1.11.1.-
- hydrogen-peroxide:hydrogen-peroxide oxidoreductase (rxn00006): 2 H2O2 => O2 + 2 H2O [cytoplasm]. Genes: peg.1327 or peg.3301. EC 1.11.1.6, 1.11.1.21
